# Protein modification > glycosylation > N-linked glycosylation > oligosaccharyl transferase (OST) complex > component OST3/6

Organism: Asparagus officinalis
Source: MapMan bin assignment (PLAZA 5.0)

Genes assigned to this bin (1):
- evm.TU.AsparagusV1_03.975.V1.1

Identifier: 18.1.1.5.3
Parent bin: Protein modification > glycosylation > N-linked glycosylation > oligosaccharyl transferase (OST) complex
